Pathway: Glycosaminoglycan degradation - Leptosomus discolor (cuckoo roller)
KEGG pathway ldi00531
Organism: Leptosomus discolor (cuckoo roller) (Eukaryotes > Animals > Birds > other Telluraves)
Projected from a reference pathway through KEGG orthologs, so not all of it need apply to this organism.
Class: Metabolism > Glycan biosynthesis and metabolism

[Keratan sulfate degradation (module M00079, complete in this genome)]
1. Keratan sulfate => (Gal)2 (GlcNAc)2 (S)3. Reaction R07805. No gene is listed for this step.
2. (Gal)2 (GlcNAc)2 (S)3 => (Gal)2 (GlcNAc)2 (S)2. G01945 + H2O <=> G01977 + Sulfate (R07806, EC 3.1.6.4). Catalysed by N-acetylgalactosamine-6-sulfatase: GALNS (104351583).
3. (Gal)2 (GlcNAc)2 (S)2 => (Gal)1 (GlcNAc)2 (S)2. G01977 + H2O <=> G13073 + D-Galactose (R07807, EC 3.2.1.23). Catalysed by beta-galactosidase: GLB1 (104351454).
4. (Gal)1 (GlcNAc)2 (S)2 => (Gal)1 (GlcNAc)2 (S)1. G13073 + H2O <=> G13074 + Sulfate (R07808, EC 3.1.6.14). Catalysed by N-acetylglucosamine-6-sulfatase: GNS (104345600).
5. (Gal)1 (GlcNAc)2 (S)1 => (Gal)1 (GlcNAc)1 (S)1. G13074 + H2O <=> G01391 + N-Acetyl-D-glucosamine (R07809, EC 3.2.1.52). Catalysed by hexosaminidase: HEXB (104340491), HEXA (104340777).
* Alternative to steps 4-5: (Gal)1 (GlcNAc)2 (S)2 => (Gal)1 (GlcNAc)1 (S)1. G13073 + H2O <=> G01391 + N-Acetyl-D-glucosamine 6-sulfate (R07810, EC 3.2.1.52). Catalysed by hexosaminidase: HEXB, HEXA.

[Heparan sulfate degradation (module M00078, partly present)]
1. Heparan sulfate <=> (GlcA)2 (GlcN)1 (GlcNAc)1 (LIdoA)1 (S)4. Heparan sulfate + H2O <=> Heparan sulfate + G13034 (R07811, EC 3.2.1.166, 3.2.1.-). Catalysed by heparanase: HPSE (104339906); heparanase 2: HPSE2 (104349171).
2. (GlcA)2 (GlcN)1 (GlcNAc)1 (LIdoA)1 (S)4 => (GlcA)2 (GlcN)1 (GlcNAc)1 (LIdoA)1 (S)3. G13034 + H2O <=> G13035 + Sulfate (R07812, EC 3.1.6.13). Catalysed by iduronate 2-sulfatase: IDS (104352221).
3. (GlcA)2 (GlcN)1 (GlcNAc)1 (LIdoA)1 (S)3 => (GlcA)2 (GlcN)1 (GlcNAc)1 (S)3. G13035 + H2O <=> G13036 + L-Iduronic acid (R07813, EC 3.2.1.76). Catalysed by L-iduronidase: IDUA (104350879).
4. (GlcA)2 (GlcN)1 (GlcNAc)1 (S)3 => (GlcA)2 (GlcN)1 (GlcNAc)1 (S)2. G13036 + H2O <=> G13037 + Sulfate (R07814, EC 3.10.1.1). Catalysed by N-sulfoglucosamine sulfohydrolase: SGSH (104350270).
5. (GlcA)2 (GlcN)1 (GlcNAc)1 (S)2 => (GlcA)2 (GlcNAc)2 (S)2. Acetyl-CoA + G13037 <=> CoA + G13038 (R07815, EC 2.3.1.78). Catalysed by heparan-alpha-glucosaminide N-acetyltransferase: HGSNAT (104354120).
6. (GlcA)2 (GlcNAc)2 (S)2 => (GlcA)2 (GlcNAc)1 (S)2. Reaction R07816. No gene is listed for this step.
7. (GlcA)2 (GlcNAc)1 (S)2 => (GlcA)2 (GlcNAc)1 (S)1. Reaction R07817. No gene is listed for this step.
8. (GlcA)2 (GlcNAc)1 (S)1 => (GlcA)1 (GlcNAc)1 (S)1. G13040 + H2O <=> G09660 + D-Glucuronate (R07818, EC 3.2.1.31). Catalysed by beta-glucuronidase: 104351502.
9. (GlcA)1 (GlcNAc)1 (S)1 => (GlcA)1 (GlcNAc)1. G09660 + H2O <=> G02632 + Sulfate (R07819, EC 3.1.6.14). Catalysed by N-acetylglucosamine-6-sulfatase: GNS.

[Dermatan sulfate degradation (module M00076, partly present)]
1. Dermatan sulfate => (GalNAc)2 (GlcA)1 (LIdoA)1 (S)3. Reaction R07820. No gene is listed for this step.
2. (GalNAc)2 (GlcA)1 (LIdoA)1 (S)3 => (GalNAc)2 (GlcA)1 (LIdoA)1 (S)2. G13041 + H2O <=> G13042 + Sulfate (R07821, EC 3.1.6.13). Catalysed by iduronate 2-sulfatase: IDS.
3. (GalNAc)2 (GlcA)1 (LIdoA)1 (S)2 => (GalNAc)2 (GlcA)1 (S)2. G13042 + H2O <=> G12336 + L-Iduronic acid (R07822, EC 3.2.1.76). Catalysed by L-iduronidase: IDUA.
4. (GalNAc)2 (GlcA)1 (S)2 => (GalNAc)2 (GlcA)1 (S)1. Reaction R07823. No gene is listed for this step.
5. (GalNAc)2 (GlcA)1 (S)1 => DWA-2. G13043 + H2O <=> DWA-2 + N-Acetylgalactosamine (R07824, EC 3.2.1.35). Catalysed by hyaluronoglucosaminidase: SPAM1 (104351269), HYAL4 (104351270), HYAL2 (104346444), HYAL1 (104340431).

[Further reactions]
* (GalNAc)2 (GlcA)1 (S)2 => DWA-2. G12336 + H2O <=> DWA-2 + N-Acetylgalactosamine 4-sulfate (R07825, EC 3.2.1.35). Catalysed by hyaluronoglucosaminidase: SPAM1, HYAL4, HYAL2, HYAL1.
* Hyaluronic acid => (GlcA)2 (GlcNAc)2. Hyaluronic acid + H2O <=> Hyaluronic acid + G00526 (R10905, EC 3.2.1.35). Catalysed by hyaluronoglucosaminidase: SPAM1, HYAL4, HYAL2, HYAL1.
* (GlcA)2 (GlcNAc)2 => (GlcA)1 (GlcNAc)2. G00526 + H2O <=> G00711 + D-Glucuronate (R10830, EC 3.2.1.31). Catalysed by beta-glucuronidase: 104351502.

[Modules complete in this genome]
* Keratan sulfate degradation (M00079)
